Organism: Hordeum vulgare subsp. vulgare
Source: BarleyCyc enzyme list, placed on PMN pathways by enzyme name (computationally predicted pathway/genome database)

Reactions in order:
1. (2S)-naringenin + NADPH + H+ => apiforol + NADP+ (EC 1.1.1.234)
   no enzyme is linked to this step in the database
2. apiforol + 2-oxoglutarate + dioxygen => apigeninidin + succinate + CO2 + 2 H2O (EC 1.14.20.-)
   no enzyme is linked to this step in the database
3. UDP-α-D-glucose + apigeninidin => apigeninidin 5-O-glucoside + UDP + H+ (EC 2.4.1.-)
   enzyme: apigeninidin 5-O-glucosyltransferase, encoded by HORVU.MOREX.r3.3HG0282740, HORVU.MOREX.r3.3HG0287050, HORVU.MOREX.r3.3HG0287060, HORVU.MOREX.r3.3HG0287070, HORVU.MOREX.r3.3HG0287130, HORVU.MOREX.r3.3HG0287140, HORVU.MOREX.r3.3HG0287150, HORVU.MOREX.r3.5HG0501870, HORVU.MOREX.r3.5HG0523250, HORVU.MOREX.r3.7HG0658350, HORVU.MOREX.r3.7HG0711950, HORVU.MOREX.r3.7HG0711960, HORVU.MOREX.r3.1HG0082550, HORVU.MOREX.r3.1HG0082570, HORVU.MOREX.r3.1HG0082620, HORVU.MOREX.r3.1HG0082630, HORVU.MOREX.r3.1HG0082760, HORVU.MOREX.r3.1HG0063880, HORVU.MOREX.r3.1HG0092830, HORVU.MOREX.r3.5HG0433190, HORVU.MOREX.r3.2HG0200060

Genes (21): HORVU.MOREX.r3.3HG0282740, HORVU.MOREX.r3.3HG0287050, HORVU.MOREX.r3.3HG0287060, HORVU.MOREX.r3.3HG0287070, HORVU.MOREX.r3.3HG0287130, HORVU.MOREX.r3.3HG0287140, HORVU.MOREX.r3.3HG0287150, HORVU.MOREX.r3.5HG0501870, HORVU.MOREX.r3.5HG0523250, HORVU.MOREX.r3.7HG0658350, HORVU.MOREX.r3.7HG0711950, HORVU.MOREX.r3.7HG0711960, HORVU.MOREX.r3.1HG0082550, HORVU.MOREX.r3.1HG0082570, HORVU.MOREX.r3.1HG0082620, HORVU.MOREX.r3.1HG0082630, HORVU.MOREX.r3.1HG0082760, HORVU.MOREX.r3.1HG0063880, HORVU.MOREX.r3.1HG0092830, HORVU.MOREX.r3.5HG0433190, HORVU.MOREX.r3.2HG0200060

Pathway name: apigeninidin 5-O-glucoside biosynthesis

Identifier: PWY-7253
Pathway class: Anthocyanin Biosynthesis
Linked pathways: (2S)-naringenin -> luteolin biosynthesis
Expected taxonomic range: Viridiplantae
Expected taxonomic range: Viridiplantae
References: PMID 11402179, 15944692, 16832053, 12667486, 20458497

Summary (from the reference record of this pathway):
Anthocyanins can be divided in two groups, the common 3-hydroxyanthocyanins which bear a hydroxyl group at the 3-position of the C-ring and the rare 3-deoxyanthocyanidins which are lacking this hydroxyl group. 3-Deoxyanthocyanidins are found mostly in mosses and ferns and have been reported in higher plants especially in the New World angiosperm families Gesneriaceae and Bignoniaceae and some members of the Poaceae such as maize, sorghum and sugarcane. In the highly developed Gesneriaceae species the 3-deoxyanthocyanidins are mostly involved in providing orange-red to scarlet flower colors which have been discussed as attractants for bird pollinators. In addition, they are known to be induced as phytoalexins in response to pathogenic attacks in apple and sorghum [PMID 12667486]. The occurrence of the 3-deoxyanthocyanidins apigeninidin (this pathway) and luteolinidin has been reported from petals of Sinningia cardinalis and silk tissue of maize. Both 3-deoxyanthocyanidins are precursors to the corresponding 5-O-glucosides, i.e. apigeninidin 5-O-glucoside (this pathway) and luteolinidin 5-O-glucoside (see luteolinidin 5-O-glucoside biosynthesis) and the polymerized phlobaphenes in maize [PMID 11402179]. The first committed step of the pathway is the reduction of the respective flavanones forming flavan 4-ols. The structures of the flavan 4-ols have been questioned and a retrodihydrochalcone structure (2,4,4',6-tetrahydroxydihydrochalcone) proposed instead. However, further research is needed to address this question in more detail. Naringenin is the flavanone that starts the apigeninidin 5-O-glucoside biosynthesis. The flavanone 4-reductase catalyzing this reaction has been purified and characterized from Sinningia and maize. It could be demonstrated that the enzyme had a dual activity as it also accepted dihydroflavonols, hence acted as dihydroflavonol 4-reductase (DFR)/flavanone 4-reductase (FNR). The formation of 3-deoxyanthocyanins is influenced by the activity of the flavonoid 3-hydroxylase (F3H), an enzyme involved in the formation of 3-hydroxyanthocyanins, which also competes for the available flavanones. Is the F3H inhibited, e.g in prohexadione-calcium treated Malus [PMID 12667486] or naturally absent or suppressed in certain genotypes the flavanone 4-reductase directs the substrate flow towards the 3-deoxyanthocyanin biosynthesis as no flavan-3,4-diols are available for the dihydroflavonol 4-reductase to act on. The specific anthocyanidin synthase activity which converts the flavanones (here apiforol) to the 3-deoxyanthocyanidins, i.e. apigeninidin has been shown to be expressed in petals of Sinningia but has not yet been purified and characterized. The final step in the pathway is the formation of the 5-O-glucosides which is catalyzed by the 3-deoxyanthocyanin 5-Oglucosyltransferase. This enzyme has been identified and biochemically characterized in petals of Sinningia cardinalis and shown to be very specific for the 3-deoxyanthocyanidins luteolinidin and apigeninidin (this pathway) because it did not accept any other flavonoid substrates (flavonols, flavones, flavanones, 3-hydroxyanthocyanidins) [PMID 20458497]. It has been classified as an UGT88 enzyme, a phylogenetic clade which involves anthocyanidin 5,3-O-glycosyltransferase (see rose anthocyanin biosynthesis I (via cyanidin 5-O-β-D-glucoside)) [PMID 15944692] and chalcone 4'-O-glucosyltransferase (see aurone biosynthesis) [PMID 16832053].
